Organism: Pisum sativum
Source: MapMan bin assignment (PLAZA 5.0)

Genes assigned to this bin (1):
- Psat4g199400

MapMan bin: Protein translocation > peroxisome > importomer translocation system > receptor polyubiquitination system > component Pex2
Identifier: 23.4.1.4.1
Parent bin: Protein translocation > peroxisome > importomer translocation system > receptor polyubiquitination system
